Polypeptide chain elongation in Labedella populi

Class: Protein biosynthesis. Proteins placed by automatic annotation (unreviewed entries).

Other members. Genes: efp (ELQ92_10385, A0A444QBE1)
